EMBL GEMs Pontibacillus marinus BH030004 DSM 16465: Cell Envelope Biosynthesis
Organism: Pontibacillus marinus BH030004 DSM 16465
102 reactions and 41 genes.
The model file names no subsystems; reactions are grouped by the subsystem or pathway that their identifiers have in BiGG, VMH, KEGG or MetaCyc, so a group may be only a fragment of its pathway.

1. 3-oxoacyl-[acyl-carrier-protein] reductase (n-C4:0) (3OAR40), EC 1.1.1.100
   Acetoacetyl-ACP + H+ + NADPH ⇌ (3R)-3-Hydroxyacyl-[acyl-carrier protein] + NADP+  (cytosol)
   Genes: WP_027445103.1 or WP_027445203.1 or WP_027447072.1 or WP_027447289.1 or WP_027447509.1 or WP_051255186.1

2. 3-hydroxyacyl-[acyl-carrier-protein] dehydratase (n-C4:0) (3HAD40), EC 4.2.1.58
   (3R)-3-Hydroxyacyl-[acyl-carrier protein] → But-2-enoyl-[acyl-carrier protein] + H2O  (cytosol)

3. Enoyl-[acyl-carrier-protein] reductase (NADH) (n-C4:0) (EAR40x), EC 2.3.1.-
   But-2-enoyl-[acyl-carrier protein] + H+ + NADH → Butyryl-ACP (n-C4:0ACP) + NAD+  (cytosol)
   Genes: WP_027446487.1

4. 3-oxoacyl-[acyl-carrier-protein] synthase (n-C6:0) (3OAS60), EC 2.3.1.86
   Butyryl-ACP (n-C4:0ACP) + H+ + Malonyl-[acyl-carrier protein] → 3-Oxohexanoyl-[acyl-carrier protein] + Acyl carrier protein + CO2  (cytosol)
   Genes: WP_027445425.1 or WP_027446694.1

5. 3-oxoacyl-[acyl-carrier-protein] reductase (n-C6:0) (3OAR60), EC 2.3.1.86
   3-Oxohexanoyl-[acyl-carrier protein] + H+ + NADPH ⇌ (R)-3-Hydroxyhexanoyl-[acyl-carrier protein] + NADP+  (cytosol)
   Genes: WP_027445103.1 or WP_027445203.1 or WP_027447072.1 or WP_027447289.1 or WP_027447509.1 or WP_051255186.1

6. 3-hydroxyacyl-[acyl-carrier-protein] dehydratase (n-C6:0) (3HAD60), EC 4.2.1.59
   (R)-3-Hydroxyhexanoyl-[acyl-carrier protein] → H2O + Trans-Hex-2-enoyl-[acyl-carrier protein]  (cytosol)

7. Enoyl-[acyl-carrier-protein] reductase (NADH) (n-C6:0) (EAR60x), EC 2.3.1.-
   H+ + NADH + Trans-Hex-2-enoyl-[acyl-carrier protein] → Hexanoyl-ACP (n-C6:0ACP) + NAD+  (cytosol)
   Genes: WP_027446487.1

8. 3-oxoacyl-[acyl-carrier-protein] synthase (n-C8:0) (3OAS80), EC 2.3.1.86
   H+ + Hexanoyl-ACP (n-C6:0ACP) + Malonyl-[acyl-carrier protein] → 3-Oxooctanoyl-[acyl-carrier protein] + Acyl carrier protein + CO2  (cytosol)
   Genes: WP_027445425.1 or WP_027446694.1

9. 3-oxoacyl-[acyl-carrier-protein] reductase (n-C8:0) (3OAR80), EC 2.3.1.86
   3-Oxooctanoyl-[acyl-carrier protein] + H+ + NADPH ⇌ (R)-3-Hydroxyoctanoyl-[acyl-carrier protein] + NADP+  (cytosol)
   Genes: WP_027445103.1 or WP_027445203.1 or WP_027447072.1 or WP_027447289.1 or WP_027447509.1 or WP_051255186.1

10. 3-hydroxyacyl-[acyl-carrier-protein] dehydratase (n-C8:0) (3HAD80), EC 4.2.1.59
   (R)-3-Hydroxyoctanoyl-[acyl-carrier protein] → H2O + Trans-Oct-2-enoyl-[acyl-carrier protein]  (cytosol)

11. Enoyl-[acyl-carrier-protein] reductase (NADH) (n-C8:0) (EAR80x), EC 2.3.1.-
   H+ + NADH + Trans-Oct-2-enoyl-[acyl-carrier protein] → NAD+ + Octanoyl-ACP (n-C8:0ACP)  (cytosol)
   Genes: WP_027446487.1

12. 3-oxoacyl-[acyl-carrier-protein] synthase (n-C10:0) (3OAS100), EC 2.3.1.86
   H+ + Malonyl-[acyl-carrier protein] + Octanoyl-ACP (n-C8:0ACP) → 3-Oxodecanoyl-[acyl-carrier protein] + Acyl carrier protein + CO2  (cytosol)
   Genes: WP_027445425.1 or WP_027446694.1

13. 3-oxoacyl-[acyl-carrier-protein] reductase (n-C10:0) (3OAR100), EC 2.3.1.86
   3-Oxodecanoyl-[acyl-carrier protein] + H+ + NADPH ⇌ (R)-3-Hydroxydecanoyl-[acyl-carrier protein] + NADP+  (cytosol)
   Genes: WP_027445103.1 or WP_027445203.1 or WP_027447072.1 or WP_027447289.1 or WP_027447509.1 or WP_051255186.1

14. 3-hydroxyacyl-[acyl-carrier-protein] dehydratase (n-C10:0) (3HAD100), EC 4.2.1.59
   (R)-3-Hydroxydecanoyl-[acyl-carrier protein] → H2O + Trans-Dec-2-enoyl-[acyl-carrier protein]  (cytosol)

15. Enoyl-[acyl-carrier-protein] reductase (NADH) (n-C10:0) (EAR100x), EC 2.3.1.-
   H+ + NADH + Trans-Dec-2-enoyl-[acyl-carrier protein] → Decanoyl-ACP (n-C10:0ACP) + NAD+  (cytosol)
   Genes: WP_027446487.1

16. 3-oxoacyl-[acyl-carrier-protein] synthase (n-C12:0) (3OAS120), EC 2.3.1.86
   Decanoyl-ACP (n-C10:0ACP) + H+ + Malonyl-[acyl-carrier protein] → 3-Oxododecanoyl-[acyl-carrier protein] + Acyl carrier protein + CO2  (cytosol)
   Genes: WP_027445425.1 or WP_027446694.1

17. 3-oxoacyl-[acyl-carrier-protein] reductase (n-C12:0) (3OAR120), EC 2.3.1.86
   3-Oxododecanoyl-[acyl-carrier protein] + H+ + NADPH ⇌ (R)-3-Hydroxydodecanoyl-[acyl-carrier protein] + NADP+  (cytosol)
   Genes: WP_027445103.1 or WP_027445203.1 or WP_027447072.1 or WP_027447289.1 or WP_027447509.1 or WP_051255186.1

18. 3-hydroxyacyl-[acyl-carrier-protein] dehydratase (n-C12:0) (3HAD120), EC 4.2.1.59
   (R)-3-Hydroxydodecanoyl-[acyl-carrier protein] → H2O + Trans-Dodec-2-enoyl-[acyl-carrier protein]  (cytosol)

19. Enoyl-[acyl-carrier-protein] reductase (NADH) (n-C12:0) (EAR120x), EC 2.3.1.-
   H+ + NADH + Trans-Dodec-2-enoyl-[acyl-carrier protein] → Dodecanoyl-ACP (n-C12:0ACP) + NAD+  (cytosol)
   Genes: WP_027446487.1

20. 3-oxoacyl-[acyl-carrier-protein] synthase (n-C14:0) (3OAS140), EC 2.3.1.86
   Dodecanoyl-ACP (n-C12:0ACP) + H+ + Malonyl-[acyl-carrier protein] → 3-Oxotetradecanoyl-[acyl-carrier protein] + Acyl carrier protein + CO2  (cytosol)
   Genes: WP_027445425.1 or WP_027446694.1

21. 3-oxoacyl-[acyl-carrier-protein] reductase (n-C14:0) (3OAR140), EC 2.3.1.86
   3-Oxotetradecanoyl-[acyl-carrier protein] + H+ + NADPH ⇌ (R)-3-Hydroxytetradecanoyl-[acyl-carrier protein] + NADP+  (cytosol)
   Genes: WP_027445103.1 or WP_027445203.1 or WP_027447072.1 or WP_027447289.1 or WP_027447509.1 or WP_051255186.1

22. 3-hydroxyacyl-[acyl-carrier-protein] dehydratase (n-C14:0) (3HAD140), EC 4.2.1.59
   (R)-3-Hydroxytetradecanoyl-[acyl-carrier protein] → H2O + Trans-Tetradec-2-enoyl-[acyl-carrier protein]  (cytosol)

23. Enoyl-[acyl-carrier-protein] reductase (NADH) (n-C14:0) (EAR140x), EC 2.3.1.-
   H+ + NADH + Trans-Tetradec-2-enoyl-[acyl-carrier protein] → Myristoyl-ACP (n-C14:0ACP) + NAD+  (cytosol)
   Genes: WP_027446487.1

24. 3-oxoacyl-[acyl-carrier-protein] synthase (n-C16:0) (3OAS160), EC 2.3.1.86
   H+ + Malonyl-[acyl-carrier protein] + Myristoyl-ACP (n-C14:0ACP) → 3-Oxohexadecanoyl-[acyl-carrier protein] + Acyl carrier protein + CO2  (cytosol)
   Genes: WP_027445425.1 or WP_027446694.1

25. 3-oxoacyl-[acyl-carrier-protein] reductase (n-C16:0) (3OAR160), EC 2.3.1.86
   3-Oxohexadecanoyl-[acyl-carrier protein] + H+ + NADPH ⇌ R-3-hydroxypalmitoyl-[acyl-carrier protein] + NADP+  (cytosol)
   Genes: WP_027445103.1 or WP_027445203.1 or WP_027447072.1 or WP_027447289.1 or WP_027447509.1 or WP_051255186.1

26. 3-hydroxyacyl-[acyl-carrier-protein] dehydratase (n-C16:0) (3HAD160), EC 4.2.1.59
   R-3-hydroxypalmitoyl-[acyl-carrier protein] → H2O + Trans-Hexadec-2-enoyl-[acyl-carrier protein]  (cytosol)

27. Enoyl-[acyl-carrier-protein] reductase (NADH) (n-C16:0) (EAR160x), EC 1.3.1.9
   H+ + NADH + Trans-Hexadec-2-enoyl-[acyl-carrier protein] → NAD+ + Palmitoyl-ACP (n-C16:0ACP)  (cytosol)
   Genes: WP_027446487.1

28. 3-oxoacyl-[acyl-carrier-protein] synthase (n-C18:0) (3OAS180), EC 2.3.1.41
   H+ + Malonyl-[acyl-carrier protein] + Palmitoyl-ACP (n-C16:0ACP) → 3-Oxooctadecanoyl-[acyl-carrier protein] + Acyl carrier protein + CO2  (cytosol)
   Genes: WP_027445425.1 or WP_027446694.1

29. 3-oxoacyl-[acyl-carrier-protein] reductase (n-C18:0) (3OAR180), EC 1.1.1.100
   3-Oxooctadecanoyl-[acyl-carrier protein] + H+ + NADPH ⇌ (R)-3-Hydroxyoctadecanoyl-[acyl-carrier protein] + NADP+  (cytosol)
   Genes: WP_027445103.1 or WP_027445203.1 or WP_027447072.1 or WP_027447289.1 or WP_027447509.1 or WP_051255186.1

30. 3-hydroxyacyl-[acyl-carrier-protein] dehydratase (n-C18:0) (3HAD180), EC 4.2.1.61
   (R)-3-Hydroxyoctadecanoyl-[acyl-carrier protein] → H2O + Trans-octadec-2-enoyl-[acyl-carrier protein]  (cytosol)

31. Enoyl-[acyl-carrier-protein] reductase (NADH) (n-C18:0) (EAR180x), EC 1.3.1.9
   H+ + NADH + Trans-octadec-2-enoyl-[acyl-carrier protein] → NAD+ + Octadecanoyl-ACP (n-C18:0ACP)  (cytosol)
   Genes: WP_027446487.1

32. Acyl-[acyl-carrier-protein] synthetase (n-C14:0) (AACPS1), EC 6.2.1.20
   Acyl carrier protein + ATP + Tetradecanoate (n-C14:0) → AMP + Myristoyl-ACP (n-C14:0ACP) + Diphosphate  (cytosol)
   Genes: WP_027448667.1

33. Acyl-[acyl-carrier-protein] synthetase  (n-C16:0) (AACPS3), EC 6.2.1.20
   Acyl carrier protein + ATP + Hexadecanoate (n-C16:0) → AMP + Palmitoyl-ACP (n-C16:0ACP) + Diphosphate  (cytosol)
   Genes: WP_027448667.1

34. Acyl-[acyl-carrier-protein] synthetase  (n-C16:1) (AACPS4)
   Acyl carrier protein + ATP + Hexadecenoate (n-C16:1) → AMP + Cis-hexadec-9-enoyl-[acyl-carrier protein] (n-C16:1) + Diphosphate  (cytosol)
   Genes: WP_027448667.1

35. 3-oxoacyl-[acyl-carrier-protein] synthase (n-C18:1) (3OAS181), EC 2.3.1.179
   H+ + Cis-hexadec-9-enoyl-[acyl-carrier protein] (n-C16:1) + Malonyl-[acyl-carrier protein] → 3-oxo-cis-vacc-11-enoyl-[acyl-carrier protein] + Acyl carrier protein + CO2  (cytosol)
   Genes: WP_027445425.1 or WP_027446694.1

36. 3-oxoacyl-[acyl-carrier-protein] reductase (n-C18:1) (3OAR181), EC 1.1.1.100
   3-oxo-cis-vacc-11-enoyl-[acyl-carrier protein] + H+ + NADPH → (R)-3-hydroxy-cis-vacc-11-enoyl-[acyl-carrier protein] + NADP+  (cytosol)
   Genes: WP_027445103.1 or WP_027445203.1 or WP_027447072.1 or WP_027447289.1 or WP_027447509.1 or WP_051255186.1

37. 3-hydroxyacyl-[acyl-carrier-protein] dehydratase (n-C18:1) (3HAD181), EC 4.2.1.61
   (R)-3-hydroxy-cis-vacc-11-enoyl-[acyl-carrier protein] → H2O + Trans-3-cis-11-vacceoyl-[acyl-carrier protein]  (cytosol)

38. Enoyl-[acyl-carrier-protein] reductase (NADH) (n-C18:1) (EAR181x), EC 1.3.1.9
   H+ + NADH + Trans-3-cis-11-vacceoyl-[acyl-carrier protein] → NAD+ + Cis-octadec-11-enoyl-[acyl-carrier protein] (n-C18:1)  (cytosol)
   Genes: WP_027446487.1

39. Acyl-[acyl-carrier-protein] synthetase  (n-C18:1) (AACPS5)
   Acyl carrier protein + ATP + Octadecenoate (n-C18:1) → AMP + Cis-octadec-11-enoyl-[acyl-carrier protein] (n-C18:1) + Diphosphate  (cytosol)
   Genes: WP_027448667.1

40. Acyl-[acyl-carrier-protein] synthetase  (n-C18:0) (AACPS6), EC 6.2.1.20
   Acyl carrier protein + ATP + Octadecanoate (n-C18:0) → AMP + Octadecanoyl-ACP (n-C18:0ACP) + Diphosphate  (cytosol)
   Genes: WP_027448667.1

41. Acyl-[acyl-carrier-protein] synthetase  (n-C10:0) (AACPS8), EC 6.2.1.20
   Acyl carrier protein + ATP + Decanoate (n-C10:0) → AMP + Decanoyl-ACP (n-C10:0ACP) + Diphosphate  (cytosol)
   Genes: WP_027448667.1

42. Acyl-[acyl-carrier-protein] synthetase  (n-C8:0) (AACPS9), EC 6.2.1.
   Acyl carrier protein + ATP + Octanoate (n-C8:0) → AMP + Octanoyl-ACP (n-C8:0ACP) + Diphosphate  (cytosol)
   Genes: WP_027448667.1

43. Trans-2-decenoyl-ACP isomerase (T2DECAI)
   Trans-Dec-2-enoyl-[acyl-carrier protein] ⇌ Cis-dec-3-enoyl-[acyl-carrier protein] (n-C10:1)  (cytosol)

44. 3-oxoacyl-[acyl-carrier-protein] synthase (n-C12:1) (3OAS121), EC 2.3.1.41
   Cis-dec-3-enoyl-[acyl-carrier protein] (n-C10:1) + H+ + Malonyl-[acyl-carrier protein] → 3-oxo-cis-dodec-5-enoyl-[acyl-carrier protein] + Acyl carrier protein + CO2  (cytosol)
   Genes: WP_027445425.1 or WP_027446694.1

45. 3-oxoacyl-[acyl-carrier-protein] reductase (n-C12:1) (3OAR121), EC 1.1.1.100
   3-oxo-cis-dodec-5-enoyl-[acyl-carrier protein] + H+ + NADPH → (R)-3-hydroxy-cis-dodec-5-enoyl-[acyl-carrier protein] + NADP+  (cytosol)
   Genes: WP_027445103.1 or WP_027445203.1 or WP_027447072.1 or WP_027447289.1 or WP_027447509.1 or WP_051255186.1

46. 3-hydroxyacyl-[acyl-carrier-protein] dehydratase (n-C12:1) (3HAD121), EC 4.2.1.61
   (R)-3-hydroxy-cis-dodec-5-enoyl-[acyl-carrier protein] → H2O + Trans-3-cis-5-dodecenoyl-[acyl-carrier protein]  (cytosol)

47. Enoyl-[acyl-carrier-protein] reductase (NADH) (n-C12:1) (EAR121x), EC 1.3.1.9
   H+ + NADH + Trans-3-cis-5-dodecenoyl-[acyl-carrier protein] → Cis-dodec-5-enoyl-[acyl-carrier protein] (n-C12:1) + NAD+  (cytosol)
   Genes: WP_027446487.1

48. 3-oxoacyl-[acyl-carrier-protein] synthase (n-C14:1) (3OAS141), EC 2.3.1.41
   Cis-dodec-5-enoyl-[acyl-carrier protein] (n-C12:1) + H+ + Malonyl-[acyl-carrier protein] → 3-oxo-cis-myristol-7-eoyl-[acyl-carrier protein] + Acyl carrier protein + CO2  (cytosol)
   Genes: WP_027445425.1 or WP_027446694.1

49. 3-oxoacyl-[acyl-carrier-protein] reductase (n-C14:1) (3OAR141), EC 1.1.1.100
   3-oxo-cis-myristol-7-eoyl-[acyl-carrier protein] + H+ + NADPH → (R)-3-hydroxy-cis-myristol-7-eoyl-[acyl-carrier protein] + NADP+  (cytosol)
   Genes: WP_027445103.1 or WP_027445203.1 or WP_027447072.1 or WP_027447289.1 or WP_027447509.1 or WP_051255186.1

50. 3-hydroxyacyl-[acyl-carrier-protein] dehydratase (n-C14:1) (3HAD141), EC 4.2.1.61
   (R)-3-hydroxy-cis-myristol-7-eoyl-[acyl-carrier protein] → H2O + Trans-3-cis-7-myristoleoyl-[acyl-carrier protein]  (cytosol)

51. Enoyl-[acyl-carrier-protein] reductase (NADH) (n-C14:1) (EAR141x), EC 1.3.1.9
   H+ + NADH + Trans-3-cis-7-myristoleoyl-[acyl-carrier protein] → NAD+ + Cis-tetradec-7-enoyl-[acyl-carrier protein] (n-C14:1)  (cytosol)
   Genes: WP_027446487.1

52. 3-oxoacyl-[acyl-carrier-protein] synthase (n-C16:1) (3OAS161), EC 2.3.1.41
   H+ + Malonyl-[acyl-carrier protein] + Cis-tetradec-7-enoyl-[acyl-carrier protein] (n-C14:1) → 3-oxo-cis-palm-9-eoyl-[acyl-carrier protein] + Acyl carrier protein + CO2  (cytosol)
   Genes: WP_027445425.1 or WP_027446694.1

53. 3-oxoacyl-[acyl-carrier-protein] reductase (n-C16:1) (3OAR161), EC 1.1.1.100
   3-oxo-cis-palm-9-eoyl-[acyl-carrier protein] + H+ + NADPH → (R)-3-hydroxy-cis-palm-9-eoyl-[acyl-carrier protein] + NADP+  (cytosol)
   Genes: WP_027445103.1 or WP_027445203.1 or WP_027447072.1 or WP_027447289.1 or WP_027447509.1 or WP_051255186.1

54. 3-hydroxyacyl-[acyl-carrier-protein] dehydratase (n-C16:1) (3HAD161), EC 4.2.1.61
   (R)-3-hydroxy-cis-palm-9-eoyl-[acyl-carrier protein] → H2O + Trans-3-cis-9-palmitoleoyl-[acyl-carrier protein]  (cytosol)

55. Enoyl-[acyl-carrier-protein] reductase (NADH) (n-C16:1) (EAR161x), EC 1.3.1.9
   H+ + NADH + Trans-3-cis-9-palmitoleoyl-[acyl-carrier protein] → Cis-hexadec-9-enoyl-[acyl-carrier protein] (n-C16:1) + NAD+  (cytosol)
   Genes: WP_027446487.1

56. D-alanine-D-alanine ligase (reversible) (ALAALAr), EC 6.3.2.4
   2 D-Alanine + ATP ⇌ ADP + D-Alanyl-D-alanine + H+ + Phosphate  (cytosol)
   Genes: WP_027445576.1

57. UDP-N-acetylmuramoyl-L-alanyl-D-glutamyl-meso-2,6-diaminopimeloyl-D-alanyl-D-alanine synthetase (UGMDDS), EC 6.3.2.10
   D-Alanyl-D-alanine + ATP + UDP-N-acetylmuramoyl-L-alanyl-D-gamma-glutamyl-meso-2,6-diaminopimelate → ADP + H+ + Phosphate + UDP-N-acetylmuramoyl-L-alanyl-D-glutamyl-meso-2,6-diaminopimeloyl-D-alanyl-D-alanine  (cytosol)
   Genes: WP_027448193.1 or WP_051255010.1

58. Phospho-N-acetylmuramoyl-pentapeptide-transferase (meso-2,6-diaminopimelate) (PAPPT3), EC 2.7.8.13
   Undecaprenyl phosphate + UDP-N-acetylmuramoyl-L-alanyl-D-glutamyl-meso-2,6-diaminopimeloyl-D-alanyl-D-alanine → Undecaprenyl-diphospho-N-acetylmuramoyl-L-alanyl-D-glutamyl-meso-2,6-diaminopimeloyl-D-alanyl-D-alanine + UMP  (cytosol)
   Genes: WP_027448194.1

59. UDP-N-acetylglucosamine-N-acetylmuramyl-(pentapeptide)pyrophosphoryl-undecaprenol N-acetylglucosamine transferase (UAGPT3), EC 2.4.1.227
   UDP-N-acetyl-D-glucosamine + Undecaprenyl-diphospho-N-acetylmuramoyl-L-alanyl-D-glutamyl-meso-2,6-diaminopimeloyl-D-alanyl-D-alanine → H+ + Undecaprenyl-diphospho-N-acetylmuramoyl-(N-acetylglucosamine)-L-ala-D-glu-meso-2,6-diaminopimeloyl-D-ala-D-ala + UDP  (cytosol)
   Genes: WP_027447248.1

60. PBP substrate translocator (UAAGMDt)
   Undecaprenyl-diphospho-N-acetylmuramoyl-(N-acetylglucosamine)-L-ala-D-glu-meso-2,6-diaminopimeloyl-D-ala-D-ala [cytosol] ⇌ Undecaprenyl-diphospho-N-acetylmuramoyl-(N-acetylglucosamine)-L-ala-D-glu-meso-2,6-diaminopimeloyl-D-ala-D-ala [extracellular space]
   Genes: WP_027448198.1

61. Murein polymerizing transglycosylase 2 (three linked units) (MPTG2ex)
   Two linked disacharide pentapeptide murein units (uncrosslinked, middle of chain) + Undecaprenyl-diphospho-N-acetylmuramoyl-(N-acetylglucosamine)-L-ala-D-glu-meso-2,6-diaminopimeloyl-D-ala-D-ala → H+ + Three linked disacharide pentapeptide murein units (uncrosslinked, middle of chain) + Undecaprenyl diphosphate  (extracellular space)
   Genes: WP_081672920.1

62. Murein crosslinking transpeptidase 1A:(A2pm->D-ala) (periplasm) (MCTP2Aex)
   Three linked disacharide pentapeptide murein units (uncrosslinked, middle of chain) → 2 D-Alanine + Three disacharide linked murein units (pentapeptide crosslinked tetrapeptide (A2pm->D-ala) tetrapeptide corsslinked tetrapeptide (A2pm->D-ala)) (middle of chain)  (extracellular space)
   Genes: WP_081672920.1

63. Murein D,D-carboxypeptidase (murein5px4px4p) (periplasm) (MDDCP2ex), EC 3.4.16.4
   H2O + Three disacharide linked murein units (pentapeptide crosslinked tetrapeptide (A2pm->D-ala) tetrapeptide corsslinked tetrapeptide (A2pm->D-ala)) (middle of chain) → D-Alanine + Three disacharide linked murein units (tetrapeptide crosslinked tetrapeptide (A2pm->D-ala) & tetrapeptide corsslinked tetrapeptide (A2pm->D-ala)) (middle of chain)  (extracellular space)
   Genes: WP_027447709.1

64. Undecaprenyl-diphosphatase (periplasm) (UDCPDPex)
   H2O + Undecaprenyl diphosphate → H+ + Phosphate + Undecaprenyl phosphate  (extracellular space)
   Genes: WP_027448099.1

65. Murein polymerizing transglycosylase (MPTGex)
   2 Undecaprenyl-diphospho-N-acetylmuramoyl-(N-acetylglucosamine)-L-ala-D-glu-meso-2,6-diaminopimeloyl-D-ala-D-ala → 2 H+ + Two linked disacharide pentapeptide murein units (uncrosslinked, middle of chain) + 2 Undecaprenyl diphosphate  (extracellular space)
   Genes: WP_081672920.1

66. Murein crosslinking transpeptidase 1A:(A2pm->D-ala) (periplasm) (MCTP1Aex)
   Two linked disacharide pentapeptide murein units (uncrosslinked, middle of chain) → D-Alanine + Two disacharide linked murein units, pentapeptide crosslinked tetrapeptide (A2pm->D-ala) (middle of chain)  (extracellular space)
   Genes: WP_081672920.1

67. Murein D,D-carboxypeptidase (murein5px4p) (periplasm) (MDDCP1ex), EC 3.4.16.4
   H2O + Two disacharide linked murein units, pentapeptide crosslinked tetrapeptide (A2pm->D-ala) (middle of chain) → D-Alanine + Two disacharide linked murein units, tetrapeptide corsslinked tetrapeptide (A2pm->D-ala) (middle of chain)  (extracellular space)
   Genes: WP_027447709.1

68. Murein crosslinking transpeptidase 1B:(A2pm->A2pm) (periplasm) (MCTP1Bex)
   Two linked disacharide pentapeptide murein units (uncrosslinked, middle of chain) → D-Alanyl-D-alanine + Two disacharide linked murein units, pentapeptide corsslinked tripeptide (A2pm->A2pm) (middle of chain)  (extracellular space)
   Genes: WP_081672920.1

69. Murein D,D-carboxypeptidase (murein5p5p) (periplasm) (MDDCP3ex), EC 3.4.16.4
   H2O + Two linked disacharide pentapeptide murein units (uncrosslinked, middle of chain) → D-Alanine + Two linked disacharide pentapeptide and tetrapeptide murein units (uncrosslinked, middle of chain)  (extracellular space)
   Genes: WP_027447709.1

70. Murein D,D-carboxypeptidase (murein5p4p) (periplasm) (MDDCP4ex), EC 3.4.16.4
   H2O + Two linked disacharide pentapeptide and tetrapeptide murein units (uncrosslinked, middle of chain) → D-Alanine + Two linked disacharide tetrapeptide murein units (uncrosslinked, middle of chain)  (extracellular space)
   Genes: WP_027447709.1

71. Fatty-acid-CoA ligase (decanoate transport via vectoral Co-A coupling) (FACOAL100t2pp)
   ATP [cytosol] + CoA [cytosol] + Decanoate (n-C10:0) [periplasm] + H+ [periplasm] → AMP [cytosol] + Decanoyl-CoA (n-C10:0CoA) [cytosol] + H+ [cytosol] + Diphosphate [cytosol]
   Genes: WP_027445694.1 or WP_027448715.1

72. Fatty-acid-CoA thioesterase (decanoate) (FACOAE100), EC 3.1.2.2
   Decanoyl-CoA (n-C10:0CoA) + H2O → CoA + Decanoate (n-C10:0) + H+  (cytosol)

73. Fatty-acid-CoA ligase (dodecanoate transport via vectoral Co-A coupling) (FACOAL120t2pp)
   ATP [cytosol] + CoA [cytosol] + Dodecanoate (n-C12:0) [periplasm] + H+ [periplasm] → AMP [cytosol] + Dodecanoyl-CoA (n-C12:0CoA) [cytosol] + H+ [cytosol] + Diphosphate [cytosol]
   Genes: WP_027445694.1 or WP_027448715.1

74. Fatty-acid-CoA ligase (tetradecanoate transport via vectoral Co-A coupling) (FACOAL140t2pp)
   ATP [cytosol] + CoA [cytosol] + H+ [periplasm] + Tetradecanoate (n-C14:0) [periplasm] → AMP [cytosol] + H+ [cytosol] + Diphosphate [cytosol] + Tetradecanoyl-CoA (n-C14:0CoA) [cytosol]
   Genes: WP_027445694.1 or WP_027448715.1

75. Fatty-acid-CoA thioesterase (tetradecanoate) (FACOAE140), EC 3.1.2.2
   H2O + Tetradecanoyl-CoA (n-C14:0CoA) → CoA + H+ + Tetradecanoate (n-C14:0)  (cytosol)
   Genes: WP_027447416.1

76. Fatty-acid-CoA ligase (tetradecenoate transport via vectoral Co-A coupling) (FACOAL141t2pp)
   ATP [cytosol] + CoA [cytosol] + H+ [periplasm] + Tetradecenoate (n-C14:1) [periplasm] → AMP [cytosol] + H+ [cytosol] + Diphosphate [cytosol] + Tetradecenoyl-CoA (n-C14:1CoA) [cytosol]
   Genes: WP_027445694.1 or WP_027448715.1

77. Fatty-acid-CoA ligase (hexadecanoate transport via vectoral Co-A coupling) (FACOAL160t2pp)
   ATP [cytosol] + CoA [cytosol] + H+ [periplasm] + Hexadecanoate (n-C16:0) [periplasm] → AMP [cytosol] + H+ [cytosol] + Palmitoyl-CoA (n-C16:0CoA) [cytosol] + Diphosphate [cytosol]
   Genes: WP_027445694.1 or WP_027448715.1

78. Fatty-acid-CoA thioesterase (hexadecanoate) (FACOAE160), EC 3.1.2.22
   H2O + Palmitoyl-CoA (n-C16:0CoA) → CoA + H+ + Hexadecanoate (n-C16:0)  (cytosol)
   Genes: WP_027447416.1

79. Fatty-acid-CoA ligase (hexadecenoate transport via vectoral Co-A coupling) (FACOAL161t2pp)
   ATP [cytosol] + CoA [cytosol] + H+ [periplasm] + Hexadecenoate (n-C16:1) [periplasm] → AMP [cytosol] + H+ [cytosol] + Hexadecenoyl-CoA (n-C16:1CoA) [cytosol] + Diphosphate [cytosol]
   Genes: WP_027445694.1 or WP_027448715.1

80. Fatty-acid-CoA thioesterase (hexadecenoate) (FACOAE161)
   H2O + Hexadecenoyl-CoA (n-C16:1CoA) → CoA + H+ + Hexadecenoate (n-C16:1)  (cytosol)
   Genes: WP_027447416.1

81. Fatty-acid-CoA ligase (octadecanoate transport via vectoral Co-A coupling) (FACOAL180t2pp)
   ATP [cytosol] + CoA [cytosol] + H+ [periplasm] + Octadecanoate (n-C18:0) [periplasm] → AMP [cytosol] + H+ [cytosol] + Diphosphate [cytosol] + Stearoyl-CoA (n-C18:0CoA) [cytosol]
   Genes: WP_027445694.1 or WP_027448715.1

82. Fatty-acid-CoA ligase (octadecenoate transport via vectoral Co-A coupling) (FACOAL181t2pp)
   ATP [cytosol] + CoA [cytosol] + H+ [periplasm] + Octadecenoate (n-C18:1) [periplasm] → AMP [cytosol] + H+ [cytosol] + Octadecenoyl-CoA (n-C18:1CoA) [cytosol] + Diphosphate [cytosol]
   Genes: WP_027445694.1 or WP_027448715.1

83. Fatty-acid-CoA ligase (hexanoate transport via vectoral Co-A coupling) (FACOAL60t2pp)
   ATP [cytosol] + CoA [cytosol] + H+ [periplasm] + Hexanoate (n-C6:0) [periplasm] → AMP [cytosol] + H+ [cytosol] + Hexanoyl-CoA (n-C6:0CoA) [cytosol] + Diphosphate [cytosol]
   Genes: WP_027445694.1 or WP_027448715.1

84. Fatty-acid-CoA ligase (octanoate transport via vectoral Co-A coupling) (FACOAL80t2pp)
   ATP [cytosol] + CoA [cytosol] + H+ [periplasm] + Octanoate (n-C8:0) [periplasm] → AMP [cytosol] + H+ [cytosol] + Octanoyl-CoA (n-C8:0CoA) [cytosol] + Diphosphate [cytosol]
   Genes: WP_027445694.1 or WP_027448715.1

85. Fatty-acid-CoA thioesterase (octanoate) (FACOAE80)
   H2O + Octanoyl-CoA (n-C8:0CoA) → CoA + H+ + Octanoate (n-C8:0)  (cytosol)

86. Glucosamine-1-phosphate N-acetyltransferase (G1PACT), EC 2.3.1.157
   Acetyl-CoA + D-Glucosamine 1-phosphate → N-Acetyl-D-glucosamine 1-phosphate + CoA + H+  (cytosol)
   Genes: WP_027447156.1 or WP_027448448.1 or WP_051255232.1

87. UDP-N-acetylglucosamine diphosphorylase (UAGDP), EC 2.7.7.23
   N-Acetyl-D-glucosamine 1-phosphate + H+ + UTP → Diphosphate + UDP-N-acetyl-D-glucosamine  (cytosol)
   Genes: WP_027447156.1 or WP_027448448.1 or WP_051255232.1

88. UDP-N-acetylglucosamine 1-carboxyvinyltransferase (UAGCVT), EC 2.5.1.7
   Phosphoenolpyruvate + UDP-N-acetyl-D-glucosamine → Phosphate + UDP-N-acetyl-3-O-(1-carboxyvinyl)-D-glucosamine  (cytosol)
   Genes: WP_027447822.1 or WP_027447887.1

89. UDP-N-acetylenolpyruvoylglucosamine reductase (UAPGR), EC 1.3.1.98
   H+ + NADPH + UDP-N-acetyl-3-O-(1-carboxyvinyl)-D-glucosamine → NADP+ + UDP-N-acetylmuramate  (cytosol)
   Genes: WP_027447522.1

90. UDP-N-acetylmuramoyl-L-alanine synthetase (UAMAS), EC 6.3.2.8
   L-Alanine + ATP + UDP-N-acetylmuramate → ADP + H+ + Phosphate + UDP-N-acetylmuramoyl-L-alanine  (cytosol)
   Genes: WP_027445642.1

91. UDP-N-acetylmuramoyl-L-alanyl-D-glutamate synthetase (UAMAGS), EC 6.3.2.9
   ATP + D-Glutamate + UDP-N-acetylmuramoyl-L-alanine → ADP + H+ + Phosphate + UDP-N-acetylmuramoyl-L-alanyl-D-glutamate  (cytosol)
   Genes: WP_027448195.1

92. UDP-N-acetylmuramoyl-L-alanyl-D-glutamyl-meso-2,6-diaminopimelate synthetase (UAAGDS), EC 6.3.2.13
   Meso-2,6-Diaminoheptanedioate + ATP + UDP-N-acetylmuramoyl-L-alanyl-D-glutamate → ADP + H+ + Phosphate + UDP-N-acetylmuramoyl-L-alanyl-D-gamma-glutamyl-meso-2,6-diaminopimelate  (cytosol)
   Genes: WP_027445701.1 or WP_027448192.1

93. UTP-glucose-1-phosphate uridylyltransferase (irreversible) (GALUi), EC 2.7.7.9
   D-Glucose 1-phosphate + H+ + UTP → Diphosphate + UDPglucose  (cytosol)
   Genes: WP_027447776.1

94. UDPglucose 6-dehydrogenase (UDPGD), EC 1.1.1.22
   H2O + 2 NAD+ + UDPglucose → 3 H+ + 2 NADH + UDP-D-glucuronate  (cytosol)
   Genes: WP_027447761.1 or WP_027448418.1

95. Glutamine-fructose-6-phosphate transaminase (GF6PTA), EC 2.6.1.16
   D-Fructose 6-phosphate + L-Glutamine → D-Glucosamine 6-phosphate + L-Glutamate  (cytosol)
   Genes: WP_027446366.1 or WP_027448419.1

96. Phosphoglucosamine mutase (PGAMT), EC 5.4.2.10
   D-Glucosamine 1-phosphate ⇌ D-Glucosamine 6-phosphate  (cytosol)
   Genes: WP_027446365.1

97. Glutamate racemase (GLUR), EC 5.1.1.3
   D-Glutamate ⇌ L-Glutamate  (cytosol)
   Genes: WP_027447204.1

98. Murein D,D-carboxypeptidase (murein5p3p) (periplasm) (MDDCP5ex), EC 3.4.16.4
   H2O + Two linked disacharide pentapeptide and tripeptide murein units (uncrosslinked, middle of chain) → D-Alanine + Two linked disacharide tetrapeptide and tripeptide murein units (uncrosslinked, middle of chain)  (extracellular space)
   Genes: WP_027447709.1

99. Myo-inositol 1-phosphatase (MI1PP), EC 3.1.3.25
   H2O + 1D-myo-Inositol 1-phosphate → Myo-Inositol + Phosphate  (cytosol)
   Genes: WP_027446493.1

100. Undecaprenyl-diphosphatase (UDCPDP)
   H2O + Undecaprenyl diphosphate → H+ + Phosphate + Undecaprenyl phosphate  (cytosol)
   Genes: WP_027448099.1

101. GDP-mannose phyrophosphatase (GDPMNP), EC 3.6.1.21
   GDP-D-mannose + H2O → GMP + 2 H+ + D-Mannose 1-phosphate  (cytosol)

102. Mannose-1-phosphate guanylyltransferase (GDP) (MAN1PT2), EC 2.7.7.22
   GDP + H+ + D-Mannose 1-phosphate → GDP-D-mannose + Phosphate  (cytosol)
   Genes: WP_027447760.1